Organism: Digitaria exilis
Source: MapMan bin assignment (PLAZA 5.0)

Genes assigned to this bin (2):
- Dexi4A01G0006920
- Dexi4B01G0007260

MapMan bin: RNA biosynthesis > RNA polymerase I-dependent transcription > transcription termination factor (TTF1)
Identifier: 15.2.6
Parent bin: RNA biosynthesis > RNA polymerase I-dependent transcription
